AGORA2 Pirellula staleyi DSM 6068: Nucleotide salvage pathway
Organism: Pirellula staleyi DSM 6068
4 reactions and 3 genes.
Reactions are grouped by the subsystem they have in other AGORA2 strains.

1. Adenine Phosphoribosyltransferase, EC 2.4.2.7, 2.4.2.8
   Adenine + 5-Phospho-alpha-D-ribose 1-diphosphate → AMP + Diphosphate  (cytoplasm)
   Genes: PSTA_RS17790

2. Guanine Phosphoribosyltransferase, EC 2.4.2.22, 2.4.2.7, 2.4.2.8
   Guanine + 5-Phospho-alpha-D-ribose 1-diphosphate → GMP + Diphosphate  (cytoplasm)
   Genes: PSTA_RS08030

3. Hypoxanthine Phosphoribosyltransferase (Hypoxanthine), EC 2.4.2.8
   Hypoxanthine + 5-Phospho-alpha-D-ribose 1-diphosphate → IMP + Diphosphate  (cytoplasm)
   Genes: PSTA_RS08030

4. uracil phosphoribosyltransferase, EC 2.4.2.9
   5-Phospho-alpha-D-ribose 1-diphosphate + uracil → Diphosphate + UMP  (cytoplasm)
   Genes: unknown gene and PSTA_RS00060

Genes: PSTA_RS17790, PSTA_RS08030, PSTA_RS00060